EMBL GEMs Thermus aquaticus Y51MC23: Transport, Outer Membrane Porin
Organism: Thermus aquaticus Y51MC23
17 reactions.
The model file names no subsystems; reactions are grouped by the subsystem or pathway that their identifiers have in BiGG, VMH, KEGG or MetaCyc, so a group may be only a fragment of its pathway.

- Co2+ [extracellular space] <=> Co2+ [periplasm]. Cobalt (Co+2) transport via diffusion (extracellular to periplasm), no gene assigned.
- Cu2+ [extracellular space] <=> Cu2+ [periplasm]. Copper (Cu+2) transport via diffusion (extracellular to periplasm), no gene assigned.
- D-Alanine [extracellular space] <=> D-Alanine [periplasm]. D-Alanine transport via diffusion (extracellular to periplasm), no gene assigned.
- Decanoate (n-C10:0) [extracellular space] <=> Decanoate (n-C10:0) [periplasm]. Decanoate transport via diffusion (extracellular to periplasm), no gene assigned.
- Fe3+ [extracellular space] <=> Fe3+ [periplasm]. Iron (III) transport via diffusion (extracellular to periplasm), no gene assigned.
- Formamide [extracellular space] <=> Formamide [periplasm]. Formamide transport via diffusion extracellular to periplasm, no gene assigned.
- D-Glucose [extracellular space] <=> D-Glucose [periplasm]. Glucose transport via diffusion (extracellular to periplasm), no gene assigned.
- H2O [extracellular space] <=> H2O [periplasm]. H2O transport via diffusion (extracellular to periplasm), spontaneous (no gene).
- Hg2+ [extracellular space] <=> Hg2+ [periplasm]. Mercury (Hg+2) transport via diffusion (extracellular to periplasm), no gene assigned.
- Hexanoate (n-C6:0) [extracellular space] <=> Hexanoate (n-C6:0) [periplasm]. Hexanoate transport via diffusion (extracellular to periplasm), no gene assigned.
- Magnesium [extracellular space] <=> Magnesium [periplasm]. Magnesium (Mg+2) transport via diffusion (extracellular to periplasm), no gene assigned.
- Ammonium [extracellular space] <=> Ammonium [periplasm]. Ammonia transport via diffusion (extracellular to periplasm), spontaneous (no gene).
- Octanoate (n-C8:0) [extracellular space] <=> Octanoate (n-C8:0) [periplasm]. Octanoate transport via diffusion (extracellular to periplasm), no gene assigned.
- Phosphate [extracellular space] <=> Phosphate [periplasm]. Phosphate transport via diffusion (extracellular to periplasm), no gene assigned.
- Propionate (n-C3:0) [extracellular space] <=> Propionate (n-C3:0) [periplasm]. Propionate transport via diffusion, no gene assigned.
- L-Threonine [extracellular space] <=> L-Threonine [periplasm]. L-threonine transport via diffusion (extracellular to periplasm), no gene assigned.
- L-Valine [extracellular space] <=> L-Valine [periplasm]. L-valine transport via diffusion (extracellular to periplasm), no gene assigned.